Regulon: Phvul.009G015000 targets
Species: Phaseolus vulgaris
Database: PlantRegMap
Method: promoter motif matches that lie in conserved elements or pass the FunTFBS conservation filter

Targets with a functional binding site (FunTFBS) (404):
Phvul.001G000300, Phvul.001G002700, Phvul.001G008200, Phvul.001G009300, Phvul.001G013000, Phvul.001G031000, Phvul.001G031200, Phvul.001G031300, Phvul.001G031900, Phvul.001G032100, Phvul.001G034200, Phvul.001G035200, Phvul.001G043600, Phvul.001G083100, Phvul.001G086800, Phvul.001G091100, Phvul.001G091500, Phvul.001G093700, Phvul.001G099800, Phvul.001G112800, Phvul.001G123300, Phvul.001G125700, Phvul.001G129100, Phvul.001G137000, Phvul.001G142400,
Phvul.001G148800, Phvul.001G155600, Phvul.001G159700, Phvul.001G161400, Phvul.001G162800, Phvul.001G179300, Phvul.001G187500, Phvul.001G189200, Phvul.001G192900, Phvul.001G193900, Phvul.001G204600, Phvul.001G218600, Phvul.001G224500, Phvul.001G229200, Phvul.001G238300, Phvul.001G245500, Phvul.002G011800, Phvul.002G034000, Phvul.002G035200, Phvul.002G041700, Phvul.002G044400, Phvul.002G045700, Phvul.002G067200, Phvul.002G069600, Phvul.002G072900,
Phvul.002G073300, Phvul.002G075800, Phvul.002G086600, Phvul.002G091700, Phvul.002G095900, Phvul.002G119700, Phvul.002G128200, Phvul.002G133200, Phvul.002G137300, Phvul.002G139800, Phvul.002G141900, Phvul.002G142800, Phvul.002G159700, Phvul.002G170300, Phvul.002G170500, Phvul.002G172900, Phvul.002G183000, Phvul.002G191100, Phvul.002G193700, Phvul.002G217000, Phvul.002G224500, Phvul.002G239100, Phvul.002G247000, Phvul.002G247500, Phvul.002G253500,
Phvul.002G254400, Phvul.002G255400, Phvul.002G256600, Phvul.002G263500, Phvul.002G268200, Phvul.002G269600, Phvul.002G276200, Phvul.002G281700, Phvul.002G292000, Phvul.002G296700, Phvul.002G299800, Phvul.002G307000, Phvul.002G308700, Phvul.002G316100, Phvul.002G320000, Phvul.002G326800, Phvul.002G329500, Phvul.002G329600, Phvul.003G005800, Phvul.003G012400, Phvul.003G014800, Phvul.003G022500, Phvul.003G024200, Phvul.003G024300, Phvul.003G026500,
Phvul.003G028000, Phvul.003G037500, Phvul.003G038200, Phvul.003G053100, Phvul.003G066700, Phvul.003G067700, Phvul.003G072900, Phvul.003G082300, Phvul.003G082900, Phvul.003G085000, Phvul.003G104100, Phvul.003G107000, Phvul.003G135100, Phvul.003G138400, Phvul.003G142800, Phvul.003G143500, Phvul.003G145400, Phvul.003G147700, Phvul.003G156400, Phvul.003G159800, Phvul.003G161200, Phvul.003G161700, Phvul.003G178000, Phvul.003G179800, Phvul.003G184600,
Phvul.003G184700, Phvul.003G186100, Phvul.003G208400, Phvul.003G214900, Phvul.003G216100, Phvul.003G217700, Phvul.003G227600, Phvul.003G232000, Phvul.003G241700, Phvul.003G245600, Phvul.003G248500, Phvul.003G254000, Phvul.003G255900, Phvul.003G270300, Phvul.003G278400, Phvul.003G286200, Phvul.004G001100, Phvul.004G010700, Phvul.004G018100, Phvul.004G019400, Phvul.004G019800, Phvul.004G020200, Phvul.004G023800, Phvul.004G046000, Phvul.004G052300,
Phvul.004G053500, Phvul.004G064100, Phvul.004G069000, Phvul.004G074600, Phvul.004G078800, Phvul.004G080800, Phvul.004G092400, Phvul.004G099000, Phvul.004G111500, Phvul.004G124000, Phvul.004G127000, Phvul.004G131500, Phvul.004G135500, Phvul.004G152000, Phvul.004G153200, Phvul.004G163300, Phvul.004G164700, Phvul.004G166000, Phvul.004G168500, Phvul.004G176200, Phvul.004G176300, Phvul.005G003500, Phvul.005G005000, Phvul.005G008000, Phvul.005G010100,
Phvul.005G012900, Phvul.005G040700, Phvul.005G044600, Phvul.005G050300, Phvul.005G051100, Phvul.005G051500, Phvul.005G054300, Phvul.005G055300, Phvul.005G066900, Phvul.005G068800, Phvul.005G074700, Phvul.005G082200, Phvul.005G083700, Phvul.005G085900, Phvul.005G086400, Phvul.005G107800, Phvul.005G118700, Phvul.005G121900, Phvul.005G134800, Phvul.005G137700, Phvul.005G174000, Phvul.006G002000, Phvul.006G027100, Phvul.006G030400, Phvul.006G034400,
Phvul.006G049900, Phvul.006G057700, Phvul.006G058800, Phvul.006G060900, Phvul.006G062100, Phvul.006G072500, Phvul.006G076300, Phvul.006G080100, Phvul.006G082300, Phvul.006G082400, Phvul.006G084000, Phvul.006G084200, Phvul.006G084300, Phvul.006G086900, Phvul.006G103700, Phvul.006G132100, Phvul.006G150300, Phvul.006G156100, Phvul.006G160500, Phvul.006G164100, Phvul.006G201200, Phvul.006G214100, Phvul.007G003600, Phvul.007G020900, Phvul.007G025400,
Phvul.007G026700, Phvul.007G029000, Phvul.007G032100, Phvul.007G041800, Phvul.007G043900, Phvul.007G056700, Phvul.007G067700, Phvul.007G068200, Phvul.007G079900, Phvul.007G080600, Phvul.007G083500, Phvul.007G095000, Phvul.007G104900, Phvul.007G109500, Phvul.007G111300, Phvul.007G118500, Phvul.007G122700, Phvul.007G129500, Phvul.007G131500, Phvul.007G135600, Phvul.007G138900, Phvul.007G139600, Phvul.007G151100, Phvul.007G159600, Phvul.007G172900,
Phvul.007G173400, Phvul.007G175300, Phvul.007G177900, Phvul.007G190700, Phvul.007G191000, Phvul.007G194300, Phvul.007G212900, Phvul.007G215200, Phvul.007G215600, Phvul.007G217500, Phvul.007G231300, Phvul.007G247000, Phvul.007G251400, Phvul.007G265000, Phvul.007G267300, Phvul.007G271500, Phvul.007G272100, Phvul.007G272400, Phvul.008G002600, Phvul.008G014300, Phvul.008G017000, Phvul.008G020600, Phvul.008G022100, Phvul.008G029100, Phvul.008G047000,
Phvul.008G050100, Phvul.008G060900, Phvul.008G062000, Phvul.008G074500, Phvul.008G079000, Phvul.008G083000, Phvul.008G083200, Phvul.008G098300, Phvul.008G113400, Phvul.008G122100, Phvul.008G124100, Phvul.008G130000, Phvul.008G143400, Phvul.008G156800, Phvul.008G180000, Phvul.008G183800, Phvul.008G188100, Phvul.008G189000, Phvul.008G197600, Phvul.008G200300, Phvul.008G200700, Phvul.008G202600, Phvul.008G207000, Phvul.008G214400, Phvul.008G230700,
Phvul.008G238900, Phvul.008G239000, Phvul.008G239700, Phvul.008G241700, Phvul.008G271100, Phvul.008G272600, Phvul.008G283900, Phvul.008G284800, Phvul.009G005000, Phvul.009G006900, Phvul.009G028000, Phvul.009G032500, Phvul.009G037300, Phvul.009G046400, Phvul.009G046500, Phvul.009G047900, Phvul.009G050600, Phvul.009G051600, Phvul.009G051700, Phvul.009G052200, Phvul.009G052500, Phvul.009G071400, Phvul.009G072700, Phvul.009G090900, Phvul.009G096800,
Phvul.009G099300, Phvul.009G101100, Phvul.009G103300, Phvul.009G110500, Phvul.009G116200, Phvul.009G118300, Phvul.009G121200, Phvul.009G130100, Phvul.009G138500, Phvul.009G143200, Phvul.009G161400, Phvul.009G165100, Phvul.009G167400, Phvul.009G174300, Phvul.009G174900, Phvul.009G181000, Phvul.009G184900, Phvul.009G189200, Phvul.009G198000, Phvul.009G198300, Phvul.009G204300, Phvul.009G204700, Phvul.009G214600, Phvul.009G228400, Phvul.009G232700,
Phvul.009G233800, Phvul.009G244400, Phvul.009G250500, Phvul.009G258200, Phvul.010G012000, Phvul.010G014400, Phvul.010G014900, Phvul.010G020600, Phvul.010G022200, Phvul.010G023600, Phvul.010G044400, Phvul.010G046500, Phvul.010G056400, Phvul.010G061700, Phvul.010G065500, Phvul.010G071100, Phvul.010G071200, Phvul.010G072700, Phvul.010G099900, Phvul.010G102800, Phvul.010G122800, Phvul.010G128400, Phvul.010G130800, Phvul.010G132500, Phvul.010G136600,
Phvul.010G141800, Phvul.010G145500, Phvul.010G147500, Phvul.010G157700, Phvul.010G159400, Phvul.011G024100, Phvul.011G038200, Phvul.011G059800, Phvul.011G064200, Phvul.011G067500, Phvul.011G071100, Phvul.011G087100, Phvul.011G100800, Phvul.011G103400, Phvul.011G104100, Phvul.011G104700, Phvul.011G119000, Phvul.011G127700, Phvul.011G135600, Phvul.011G139200, Phvul.011G141200, Phvul.011G141500, Phvul.011G176800, Phvul.011G177600, Phvul.011G179300,
Phvul.011G197300, Phvul.011G203400, Phvul.011G209100, Phvul.011G210200

Targets with a motif in a conserved element (894):
Phvul.001G000500 Phvul.001G003500 Phvul.001G018300 Phvul.001G019600 Phvul.001G028100 Phvul.001G036500 Phvul.001G039400 Phvul.001G039500 Phvul.001G047100 Phvul.001G050300 Phvul.001G051200 Phvul.001G051700 Phvul.001G056900 Phvul.001G059700 Phvul.001G060100 Phvul.001G061900 Phvul.001G067200 Phvul.001G075400 Phvul.001G076800 Phvul.001G078900 Phvul.001G083300 Phvul.001G087000 Phvul.001G089100 Phvul.001G090100 Phvul.001G090300
Phvul.001G091400 Phvul.001G091600 Phvul.001G092700 Phvul.001G094800 Phvul.001G094900 Phvul.001G098100 Phvul.001G098200 Phvul.001G101100 Phvul.001G106400 Phvul.001G106700 Phvul.001G106800 Phvul.001G109500 Phvul.001G110200 Phvul.001G114200 Phvul.001G116600 Phvul.001G116700 Phvul.001G119400 Phvul.001G119500 Phvul.001G124100 Phvul.001G125800 Phvul.001G131000 Phvul.001G132200 Phvul.001G136700 Phvul.001G141000 Phvul.001G143000
Phvul.001G144600 Phvul.001G153200 Phvul.001G153500 Phvul.001G154300 Phvul.001G154700 Phvul.001G159300 Phvul.001G162300 Phvul.001G169600 Phvul.001G172300 Phvul.001G175500 Phvul.001G176000 Phvul.001G177500 Phvul.001G183900 Phvul.001G185400 Phvul.001G190300 Phvul.001G190600 Phvul.001G190700 Phvul.001G191500 Phvul.001G196000 Phvul.001G196100 Phvul.001G202000 Phvul.001G202600 Phvul.001G203300 Phvul.001G204500 Phvul.001G204800
Phvul.001G211100 Phvul.001G212000 Phvul.001G213000 Phvul.001G213600 Phvul.001G223600 Phvul.001G224800 Phvul.001G226700 Phvul.001G227900 Phvul.001G229700 Phvul.001G231500 Phvul.001G234000 Phvul.001G234100 Phvul.001G235500 Phvul.001G237100 Phvul.001G238000 Phvul.001G240200 Phvul.001G248200 Phvul.001G258000 Phvul.001G259300 Phvul.001G268700 Phvul.002G000700 Phvul.002G001500 Phvul.002G003800 Phvul.002G004000 Phvul.002G006900
Phvul.002G007700 Phvul.002G008300 Phvul.002G008500 Phvul.002G011300 Phvul.002G018300 Phvul.002G020900 Phvul.002G023900 Phvul.002G026700 Phvul.002G026800 Phvul.002G028700 Phvul.002G030200 Phvul.002G030800 Phvul.002G057800 Phvul.002G061000 Phvul.002G061600 Phvul.002G062600 Phvul.002G064200 Phvul.002G069700 Phvul.002G072000 Phvul.002G073800 Phvul.002G077300 Phvul.002G078800 Phvul.002G083800 Phvul.002G085000 Phvul.002G088000
Phvul.002G088600 Phvul.002G089400 Phvul.002G092100 Phvul.002G098500 Phvul.002G109400 Phvul.002G110500 Phvul.002G110900 Phvul.002G111200 Phvul.002G117000 Phvul.002G122200 Phvul.002G131800 Phvul.002G137100 Phvul.002G138200 Phvul.002G144900 Phvul.002G146500 Phvul.002G146900 Phvul.002G148900 Phvul.002G149600 Phvul.002G158300 Phvul.002G158500 Phvul.002G162500 Phvul.002G165300 Phvul.002G167200 Phvul.002G170400 Phvul.002G173200
Phvul.002G177600 Phvul.002G182400 Phvul.002G182600 Phvul.002G184100 Phvul.002G185400 Phvul.002G189700 Phvul.002G201100 Phvul.002G209600 Phvul.002G211600 Phvul.002G214100 Phvul.002G226100 Phvul.002G232200 Phvul.002G233600 Phvul.002G236500 Phvul.002G239200 Phvul.002G241700 Phvul.002G246800 Phvul.002G248500 Phvul.002G250200 Phvul.002G250400 Phvul.002G251100 Phvul.002G253800 Phvul.002G257500 Phvul.002G261900 Phvul.002G270000
Phvul.002G270200 Phvul.002G273300 Phvul.002G274200 Phvul.002G276100 Phvul.002G276700 Phvul.002G278200 Phvul.002G279000 Phvul.002G279800 Phvul.002G280900 Phvul.002G283600 Phvul.002G288900 Phvul.002G289000 Phvul.002G290900 Phvul.002G293700 Phvul.002G297600 Phvul.002G299100 Phvul.002G301300 Phvul.002G302100 Phvul.002G307500 Phvul.002G307800 Phvul.002G308000 Phvul.002G312100 Phvul.002G312800 Phvul.002G315700 Phvul.002G317800
Phvul.002G318800 Phvul.002G319500 Phvul.002G328700 Phvul.002G330900 Phvul.002G332300 Phvul.002G333000 Phvul.003G008100 Phvul.003G008300 Phvul.003G008400 Phvul.003G008900 Phvul.003G012800 Phvul.003G015500 Phvul.003G019500 Phvul.003G024400 Phvul.003G026800 Phvul.003G027600 Phvul.003G031000 Phvul.003G033900 Phvul.003G034500 Phvul.003G034900 Phvul.003G043700 Phvul.003G049800 Phvul.003G053200 Phvul.003G059700 Phvul.003G065100
Phvul.003G065200 Phvul.003G068500 Phvul.003G072600 Phvul.003G084900 Phvul.003G102100 Phvul.003G111800 Phvul.003G114100 Phvul.003G114200 Phvul.003G116100 Phvul.003G116200 Phvul.003G119800 Phvul.003G121500 Phvul.003G127300 Phvul.003G131000 Phvul.003G131800 Phvul.003G132400 Phvul.003G132500 Phvul.003G134200 Phvul.003G137100 Phvul.003G137700 Phvul.003G146400 Phvul.003G148200 Phvul.003G153800 Phvul.003G156000 Phvul.003G157200
Phvul.003G158300 Phvul.003G160500 Phvul.003G165300 Phvul.003G167500 Phvul.003G168300 Phvul.003G169000 Phvul.003G169400 Phvul.003G171500 Phvul.003G175900 Phvul.003G177200 Phvul.003G178500 Phvul.003G179200 Phvul.003G180600 Phvul.003G182200 Phvul.003G182900 Phvul.003G187100 Phvul.003G187600 Phvul.003G188400 Phvul.003G191700 Phvul.003G192600 Phvul.003G193900 Phvul.003G196200 Phvul.003G201300 Phvul.003G202000 Phvul.003G207900
Phvul.003G216200 Phvul.003G216500 Phvul.003G218400 Phvul.003G219000 Phvul.003G223200 Phvul.003G227300 Phvul.003G233200 Phvul.003G233900 Phvul.003G235500 Phvul.003G242100 Phvul.003G248900 Phvul.003G252200 Phvul.003G254200 Phvul.003G255200 Phvul.003G269700 Phvul.003G270500 Phvul.003G278300 Phvul.003G281000 Phvul.003G281800 Phvul.003G283000 Phvul.003G283100 Phvul.003G289600 Phvul.003G294100 Phvul.003G297000 Phvul.003G297100
Phvul.004G012100 Phvul.004G014000 Phvul.004G017600 Phvul.004G022800 Phvul.004G026500 Phvul.004G027700 Phvul.004G046800 Phvul.004G050500 Phvul.004G051600 Phvul.004G056400 Phvul.004G058800 Phvul.004G069600 Phvul.004G077400 Phvul.004G079000 Phvul.004G092100 Phvul.004G108200 Phvul.004G108900 Phvul.004G111400 Phvul.004G117000 Phvul.004G121300 Phvul.004G121900 Phvul.004G122700 Phvul.004G126100 Phvul.004G126200 Phvul.004G127400
Phvul.004G135400 Phvul.004G137200 Phvul.004G141500 Phvul.004G143400 Phvul.004G144900 Phvul.004G145900 Phvul.004G146300 Phvul.004G146800 Phvul.004G148100 Phvul.004G149600 Phvul.004G154400 Phvul.004G158400 Phvul.004G161300 Phvul.004G163500 Phvul.004G166300 Phvul.004G169000 Phvul.004G171900 Phvul.004G173100 Phvul.004G173600 Phvul.004G175200 Phvul.004G177100 Phvul.005G000900 Phvul.005G001100 Phvul.005G001500 Phvul.005G010600
Phvul.005G013300 Phvul.005G022100 Phvul.005G025500 Phvul.005G025600 Phvul.005G027100 Phvul.005G046200 Phvul.005G047600 Phvul.005G049800 Phvul.005G050000 Phvul.005G051800 Phvul.005G052100 Phvul.005G054900 Phvul.005G055800 Phvul.005G059500 Phvul.005G067600 Phvul.005G069800 Phvul.005G071700 Phvul.005G074500 Phvul.005G076700 Phvul.005G079400 Phvul.005G083800 Phvul.005G091200 Phvul.005G092800 Phvul.005G095300 Phvul.005G097100
Phvul.005G099300 Phvul.005G101500 Phvul.005G104500 Phvul.005G106100 Phvul.005G106700 Phvul.005G119100 Phvul.005G124100 Phvul.005G124800 Phvul.005G127800 Phvul.005G129700 Phvul.005G130100 Phvul.005G130300 Phvul.005G132300 Phvul.005G136300 Phvul.005G136400 Phvul.005G138200 Phvul.005G138300 Phvul.005G140100 Phvul.005G140900 Phvul.005G147000 Phvul.005G150300 Phvul.005G154900 Phvul.005G156300 Phvul.005G157700 Phvul.005G165200
Phvul.005G165600 Phvul.005G168300 Phvul.005G171700 Phvul.005G172100 Phvul.005G173500 Phvul.005G179400 Phvul.005G185000 Phvul.005G185100 Phvul.006G011000 Phvul.006G012800 Phvul.006G018200 Phvul.006G021000 Phvul.006G024100 Phvul.006G032300 Phvul.006G033500 Phvul.006G033600 Phvul.006G035100 Phvul.006G035200 Phvul.006G040300 Phvul.006G042200 Phvul.006G043400 Phvul.006G047300 Phvul.006G047800 Phvul.006G053000 Phvul.006G055300
Phvul.006G056900 Phvul.006G058200 Phvul.006G061600 Phvul.006G065400 Phvul.006G070600 Phvul.006G070700 Phvul.006G073400 Phvul.006G073500 Phvul.006G079300 Phvul.006G080200 Phvul.006G085800 Phvul.006G087700 Phvul.006G096100 Phvul.006G108900 Phvul.006G115800 Phvul.006G116300 Phvul.006G119100 Phvul.006G120800 Phvul.006G123000 Phvul.006G126700 Phvul.006G130400 Phvul.006G132000 Phvul.006G132700 Phvul.006G134800 Phvul.006G136500
Phvul.006G137200 Phvul.006G141800 Phvul.006G143100 Phvul.006G153300 Phvul.006G158700 Phvul.006G161400 Phvul.006G164500 Phvul.006G165100 Phvul.006G166800 Phvul.006G174500 Phvul.006G175300 Phvul.006G176600 Phvul.006G178900 Phvul.006G181500 Phvul.006G183100 Phvul.006G185200 Phvul.006G186000 Phvul.006G189200 Phvul.006G189500 Phvul.006G189600 Phvul.006G190000 Phvul.006G190600 Phvul.006G191700 Phvul.006G195000 Phvul.006G199600
Phvul.006G203400 Phvul.006G210500 Phvul.006G213200 Phvul.006G216100 Phvul.006G221000 Phvul.006G221300 Phvul.007G001000 Phvul.007G007200 Phvul.007G017000 Phvul.007G021900 Phvul.007G026900 Phvul.007G027400 Phvul.007G028300 Phvul.007G031400 Phvul.007G031900 Phvul.007G033200 Phvul.007G033400 Phvul.007G038000 Phvul.007G040400 Phvul.007G042000 Phvul.007G055800 Phvul.007G061300 Phvul.007G062800 Phvul.007G066500 Phvul.007G067600
Phvul.007G069500 Phvul.007G075400 Phvul.007G077100 Phvul.007G078300 Phvul.007G078800 Phvul.007G084000 Phvul.007G084200 Phvul.007G084500 Phvul.007G084600 Phvul.007G085600 Phvul.007G086800 Phvul.007G089100 Phvul.007G089400 Phvul.007G089800 Phvul.007G090700 Phvul.007G093100 Phvul.007G102000 Phvul.007G102900 Phvul.007G107900 Phvul.007G108200 Phvul.007G109300 Phvul.007G110600 Phvul.007G110700 Phvul.007G122900 Phvul.007G124500
Phvul.007G125400 Phvul.007G129700 Phvul.007G131100 Phvul.007G133100 Phvul.007G133800 Phvul.007G136500 Phvul.007G138800 Phvul.007G140900 Phvul.007G145500 Phvul.007G148000 Phvul.007G151900 Phvul.007G155000 Phvul.007G156900 Phvul.007G159700 Phvul.007G166200 Phvul.007G170100 Phvul.007G174900 Phvul.007G178800 Phvul.007G184800 Phvul.007G186400 Phvul.007G189200 Phvul.007G192200 Phvul.007G195100 Phvul.007G199600 Phvul.007G200500
Phvul.007G201000 Phvul.007G201700 Phvul.007G204400 Phvul.007G210700 Phvul.007G222300 Phvul.007G222400 Phvul.007G224200 Phvul.007G225700 Phvul.007G226600 Phvul.007G227300 Phvul.007G234700 Phvul.007G235300 Phvul.007G236800 Phvul.007G248000 Phvul.007G251700 Phvul.007G251900 Phvul.007G252700 Phvul.007G254100 Phvul.007G255500 Phvul.007G258000 Phvul.007G262300 Phvul.007G263600 Phvul.007G269100 Phvul.007G269700 Phvul.007G271200
Phvul.007G273400 Phvul.007G280100 Phvul.007G280500 Phvul.008G003100 Phvul.008G004200 Phvul.008G007800 Phvul.008G010200 Phvul.008G011000 Phvul.008G013500 Phvul.008G014200 Phvul.008G021000 Phvul.008G023800 Phvul.008G031400 Phvul.008G033300 Phvul.008G034900 Phvul.008G036700 Phvul.008G036800 Phvul.008G037100 Phvul.008G041300 Phvul.008G041800 Phvul.008G046900 Phvul.008G049600 Phvul.008G050000 Phvul.008G050400 Phvul.008G051200
Phvul.008G051500 Phvul.008G055100 Phvul.008G058300 Phvul.008G058500 Phvul.008G059100 Phvul.008G061000 Phvul.008G065900 Phvul.008G067300 Phvul.008G075300 Phvul.008G079200 Phvul.008G082500 Phvul.008G083700 Phvul.008G084400 Phvul.008G087700 Phvul.008G089100 Phvul.008G093000 Phvul.008G098900 Phvul.008G099400 Phvul.008G100700 Phvul.008G100800 Phvul.008G101900 Phvul.008G102300 Phvul.008G105400 Phvul.008G107000 Phvul.008G107800
Phvul.008G107900 Phvul.008G108900 Phvul.008G111500 Phvul.008G117800 Phvul.008G119700 Phvul.008G120700 Phvul.008G125600 Phvul.008G131500 Phvul.008G132000 Phvul.008G135900 Phvul.008G141000 Phvul.008G142400 Phvul.008G143900 Phvul.008G145100 Phvul.008G152700 Phvul.008G154500 Phvul.008G155500 Phvul.008G157100 Phvul.008G157600 Phvul.008G160500 Phvul.008G161100 Phvul.008G166900 Phvul.008G171200 Phvul.008G172400 Phvul.008G172700
Phvul.008G173700 Phvul.008G174000 Phvul.008G174100 Phvul.008G175700 Phvul.008G179000 Phvul.008G182400 Phvul.008G190400 Phvul.008G192900 Phvul.008G197500 Phvul.008G199800 Phvul.008G200400 Phvul.008G201400 Phvul.008G202500 Phvul.008G203000 Phvul.008G206700 Phvul.008G208800 Phvul.008G222400 Phvul.008G223000 Phvul.008G223400 Phvul.008G224700 Phvul.008G227700 Phvul.008G228100 Phvul.008G229600 Phvul.008G234200 Phvul.008G237100
Phvul.008G238600 Phvul.008G241000 Phvul.008G241200 Phvul.008G241300 Phvul.008G242400 Phvul.008G247100 Phvul.008G248500 Phvul.008G251100 Phvul.008G264000 Phvul.008G268700 Phvul.008G268800 Phvul.008G270600 Phvul.008G272900 Phvul.008G274900 Phvul.008G275600 Phvul.008G278300 Phvul.008G279000 Phvul.008G279900 Phvul.008G280800 Phvul.008G283100 Phvul.008G284100 Phvul.008G285800 Phvul.008G286100 Phvul.008G286500 Phvul.008G287500
Phvul.009G001000 Phvul.009G003000 Phvul.009G004800 Phvul.009G012400 Phvul.009G013900 Phvul.009G021200 Phvul.009G021700 Phvul.009G024200 Phvul.009G028700 Phvul.009G043400 Phvul.009G043600 Phvul.009G047000 Phvul.009G049000 Phvul.009G049900 Phvul.009G050000 Phvul.009G050100 Phvul.009G051500 Phvul.009G053700 Phvul.009G054100 Phvul.009G054800 Phvul.009G062800 Phvul.009G065100 Phvul.009G065800 Phvul.009G072000 Phvul.009G072600
Phvul.009G077100 Phvul.009G080700 Phvul.009G081900 Phvul.009G083000 Phvul.009G084700 Phvul.009G088900 Phvul.009G090200 Phvul.009G093200 Phvul.009G094200 Phvul.009G095200 Phvul.009G096900 Phvul.009G101800 Phvul.009G105400 Phvul.009G107600 Phvul.009G115500 Phvul.009G115600 Phvul.009G116400 Phvul.009G124700 Phvul.009G134100 Phvul.009G136000 Phvul.009G146200 Phvul.009G150500 Phvul.009G155800 Phvul.009G156300 Phvul.009G156500
Phvul.009G157900 Phvul.009G158200 Phvul.009G162700 Phvul.009G164800 Phvul.009G166100 Phvul.009G167100 Phvul.009G178600 Phvul.009G180900 Phvul.009G183800 Phvul.009G184000 Phvul.009G188500 Phvul.009G189100 Phvul.009G189700 Phvul.009G195800 Phvul.009G200200 Phvul.009G208500 Phvul.009G209500 Phvul.009G213500 Phvul.009G213700 Phvul.009G218900 Phvul.009G221600 Phvul.009G223600 Phvul.009G225300 Phvul.009G228000 Phvul.009G229300
Phvul.009G230600 Phvul.009G231600 Phvul.009G232500 Phvul.009G235300 Phvul.009G238500 Phvul.009G254200 Phvul.009G260800 Phvul.009G263000 Phvul.010G000200 Phvul.010G003600 Phvul.010G007200 Phvul.010G010000 Phvul.010G021300 Phvul.010G024800 Phvul.010G034800 Phvul.010G035900 Phvul.010G040200 Phvul.010G046800 Phvul.010G050000 Phvul.010G056300 Phvul.010G062200 Phvul.010G072900 Phvul.010G073300 Phvul.010G073900 Phvul.010G077800
Phvul.010G079200 Phvul.010G080600 Phvul.010G083700 Phvul.010G085600 Phvul.010G086600 Phvul.010G099200 Phvul.010G104100 Phvul.010G104200 Phvul.010G118600 Phvul.010G118700 Phvul.010G125000 Phvul.010G127400 Phvul.010G128000 Phvul.010G129100 Phvul.010G130100 Phvul.010G131300 Phvul.010G135800 Phvul.010G138200 Phvul.010G138500 Phvul.010G139100 Phvul.010G139600 Phvul.010G140000 Phvul.010G145200 Phvul.010G146000 Phvul.010G147100
Phvul.010G150500 Phvul.010G151900 Phvul.010G153400 Phvul.010G153700 Phvul.010G154700 Phvul.010G156900 Phvul.010G161200 Phvul.010G161300 Phvul.010G164300 Phvul.011G000800 Phvul.011G002900 Phvul.011G003400 Phvul.011G004000 Phvul.011G004400 Phvul.011G012300 Phvul.011G012500 Phvul.011G012900 Phvul.011G019100 Phvul.011G020900 Phvul.011G024600 Phvul.011G033000 Phvul.011G034000 Phvul.011G039900 Phvul.011G040700 Phvul.011G040800
Phvul.011G041000 Phvul.011G042700 Phvul.011G043900 Phvul.011G044800 Phvul.011G049900 Phvul.011G050600 Phvul.011G057000 Phvul.011G058000 Phvul.011G061100 Phvul.011G067600 Phvul.011G069400 Phvul.011G071900 Phvul.011G073200 Phvul.011G073600 Phvul.011G074100 Phvul.011G080300 Phvul.011G089900 Phvul.011G094900 Phvul.011G099000 Phvul.011G101500 Phvul.011G101900 Phvul.011G103000 Phvul.011G104000 Phvul.011G107500 Phvul.011G109400
Phvul.011G113000 Phvul.011G125100 Phvul.011G127500 Phvul.011G129200 Phvul.011G133100 Phvul.011G135800 Phvul.011G139400 Phvul.011G153400 Phvul.011G160100 Phvul.011G160400 Phvul.011G162900 Phvul.011G165200 Phvul.011G165700 Phvul.011G178900 Phvul.011G180900 Phvul.011G196300 Phvul.011G201500 Phvul.011G207900 Phvul.L002200
